Organism: Aquilegia coerulea. Proteins placed by automatic annotation (unreviewed entries).

Member: glycine transaminase (EC 2.6.1.4); alanine--glyoxylate transaminase (EC 2.6.1.44). Genes: AQUCO_01100547v1 (A0A2G5E7M1)
  glycine + 2-oxoglutarate = glyoxylate + L-glutamate [RHEA:14089]
  glyoxylate + L-alanine = glycine + pyruvate [RHEA:24248]
Member: alanine--glyoxylate transaminase (EC 2.6.1.44); glycine transaminase (EC 2.6.1.4). Genes: AQUCO_01100547v1 (A0A2G5E7K8)
  glyoxylate + L-alanine = glycine + pyruvate [RHEA:24248]
  glycine + 2-oxoglutarate = glyoxylate + L-glutamate [RHEA:14089]
Other members. Genes: AQUCO_01300910v1 (A0A2G5E3Y6), AQUCO_01100547v1 (A0A2G5E7L2)

Pathway: C4 acid pathway (photosynthesis) in Aquilegia coerulea.
